# TSH signalling
Organism: Danio rerio
Source: CellChatDB

Ligand -> receptor pairs (+ joins subunits):
1. tshba -> tshr (secreted signaling; KEGG: mmu04080)
2. cga -> tshr (secreted signaling; KEGG: mmu04080)

Ligand-side genes: cga; tshba
Receptor genes: tshr